Organism: Cytobacillus solani. Proteins placed by automatic annotation (unreviewed entries).

Member: galactokinase (EC 2.7.1.6). Genes: galK (AN957_05005, A0A0Q3QKD3)
  alpha-D-galactose + ATP = alpha-D-galactose 1-phosphate + ADP + H(+) [RHEA:13553]
Member: UDP-glucose--hexose-1-phosphate uridylyltransferase (EC 2.7.7.12). Genes: galT (AN957_04995, A0A0Q3QK60), galT (AN957_08090, A0A0Q3QKQ5)
  alpha-D-galactose 1-phosphate + UDP-alpha-D-glucose = alpha-D-glucose 1-phosphate + UDP-alpha-D-galactose [RHEA:13989]
Member: UDP-glucose 4-epimerase (EC 5.1.3.2). Genes: AN957_04620 (A0A0Q3VG66), AN957_08005 (A0A0Q3VG81)
  UDP-alpha-D-glucose = UDP-alpha-D-galactose [RHEA:22168]

Pathway: galactose metabolism (carbohydrate metabolism) in Cytobacillus solani.
